Tetrahydrofolate interconversion in Desulfonispora thiosulfatigenes DSM 11270

Class: One-carbon metabolism. Proteins placed by automatic annotation (unreviewed entries).

Member: glycine hydroxymethyltransferase (EC 2.1.2.1). Genes: glyA (SAMN00017405_1848, A0A1W1V483)
  (6R)-5,10-methylene-5,6,7,8-tetrahydrofolate + glycine + H2O = (6S)-5,6,7,8-tetrahydrofolate + L-serine [RHEA:15481]
Member: methylenetetrahydrofolate reductase (NADH) (EC 1.5.1.54); methylenetetrahydrofolate reductase [NAD(P)H] (EC 1.5.1.20). Genes: SAMN00017405_1187 (A0A1W1V0A6)
  (6S)-5-methyl-5,6,7,8-tetrahydrofolate + NAD(+) = (6R)-5,10-methylene-5,6,7,8-tetrahydrofolate + NADH + H(+) [RHEA:19821]
Member: formate--tetrahydrofolate ligase (EC 6.3.4.3). Genes: fhs (SAMN00017405_1511, A0A1W1VTC1)
  (6S)-5,6,7,8-tetrahydrofolate + formate + ATP = (6R)-10-formyltetrahydrofolate + ADP + phosphate [RHEA:20221]
Member: methylenetetrahydrofolate dehydrogenase (NADP(+)) (EC 1.5.1.5); methenyltetrahydrofolate cyclohydrolase (EC 3.5.4.9). Genes: folD (SAMN00017405_1006, A0A1W1UQ29)
  (6R)-5,10-methylene-5,6,7,8-tetrahydrofolate + NADP(+) = (6R)-5,10-methenyltetrahydrofolate + NADPH [RHEA:22812]
  (6R)-5,10-methenyltetrahydrofolate + H2O = (6R)-10-formyltetrahydrofolate + H(+) [RHEA:23700]
